acetaldehyde biosynthesis I

Organism: Zea mays
Source: CornCyc table of 20230103 (computationally predicted pathway/genome database)

Reactions in order:
1. ethanol + NAD+ <=> acetaldehyde + NADH + H+ (EC 1.1.1.1; ALCOHOL-DEHYDROG-RXN)
   enzyme: ethanol dehydrogenase, encoded by ADH1
   enzyme: alcohol dehydrogenase, encoded by Zm00001eb258770, Zm00001eb185610, Zm00001eb168550, Zm00001eb056510, Zm00001eb054970, Zm00001eb026710, Zm00001eb026700, Zm00001eb006770, Zm00001eb006760

Genes (10): ADH1, Zm00001eb258770, Zm00001eb185610, Zm00001eb168550, Zm00001eb056510, Zm00001eb054970, Zm00001eb026710, Zm00001eb026700, Zm00001eb006770, Zm00001eb006760

Identifier: PWY-6333
Synonyms: anoxic acetaldehyde biosynthesis; flooding related acetaldehyde biosynthesis
Pathway class: Acetaldehyde Biosynthesis
Linked pathways: pyruvate -> glycolysis I (from glucose 6-phosphate)
Evidence in the reference record: experimental
References: PMID 12857811

Summary (from the reference record of this pathway):
Acetaldehyde is one of the products that are released by plants into the atmosphere. This compound is reactive and of immense interest to atmospheric chemists, who are not able to account for large amounts of biogenic acetaldehyde [PMID 19538397]. This pathway describes the biosynthesis of acetaldehyde under flooding conditions. Under these conditions acetaldehyde is primarily emmited from the roots. One source of acetaldehyde is ethanol, which is produced under anoxic conditions. The ethanol is reduced to acetaldehyde by alcohol dehydrogenase enzymes. Another source for acetaldehyde is pyruvate. The roots use glycosis as the main source of ATP under flooding, resulting in pyruvate formation. The pyruvate is decarboxylated by the pyruvate decarboxylase (PDC) to form acetaldehyde. Pyruvic decarboxylase (PDC) is essential for the survival of plants under anaerobic conditions [PMID 8806407]. Sequence comparison of cis-regulating signals of acetaldehyde dehydrogenase (adh) from different species such as Nicotiana tabacum, Pisum sativum and Zea mays showed that a short stretch of the promoter region may be involved in the anaerobic regulation of plant adh genes [PMID 3309331].
